MapMan bin: RNA processing > organelle machinery > RNA modification > tRNA modification > MnmA pathway
Species: Davidia involucrata
Database: MapMan bin assignment (PLAZA 5.0)
Identifier: 16.11.3.1.1
Parent bin: RNA processing > organelle machinery > RNA modification > tRNA modification
Child terms with annotated genes: RNA processing > organelle machinery > RNA modification > tRNA modification > MnmA pathway > tRNA thiouridylase (1)

RNA processing > organelle machinery > RNA modification > tRNA modification > MnmA pathway > tRNA thiouridylase (1):
- Dinv22182
